Gut microbiome atlas model msp_0704: D-Glutamine and D-glutamate metabolism
Organism: unclassified Clostridiales 5 (metagenomic species pangenome msp_0704)
3 reactions.
The model file names no subsystems; reactions are grouped by the subsystem or pathway that their identifiers have in BiGG, VMH, KEGG or MetaCyc, so a group may be only a fragment of its pathway.

reaction | equation | compartment | EC | gene rule | PMID
rxn00193: L-Glutamate racemase | L-Glutamate <=> D-Glutamate | cytosol | 5.1.1.3 | - | -
rxn02008: UDP-N-acetylmuramoyl-L-alanine:D-glutamate ligase(ADP-forming) | ATP + D-Glutamate + UDP-N-acetylmuramoyl-L-alanine => ADP + Phosphate + H+ + UDP-N-acetylmuramoyl-L-alanyl-D-glutamate | cytosol | 6.3.2.9 | - | -
rxn02286: UDP-N-acetylmuramate:L-alanine ligase (ADP-forming) | ATP + L-Alanine + UDP-MurNAc => ADP + Phosphate + H+ + UDP-N-acetylmuramoyl-L-alanine | cytosol | 6.3.2.8 | - | -